L-alanine degradation via dehydrogenase pathway in Christiangramia gaetbulicola

Class: Amino-acid degradation. Proteins placed by automatic annotation (unreviewed entries).

Sub-pathway: NH(3) and pyruvate from L-alanine
Step 1 of 1: alanine dehydrogenase (EC 1.4.1.1). Genes: C8P64_1299 (A0A2T6ANA8)
  L-alanine + NAD(+) + H2O = pyruvate + NH4(+) + NADH + H(+) [RHEA:18405]
